Organism: Acetoanaerobium noterae. Proteins placed by automatic annotation (unreviewed entries).

Member: beta-ketoacyl-[acyl-carrier-protein] synthase III (EC 2.3.1.180); branched-chain beta-ketoacyl-[acyl-carrier-protein] synthase (EC 2.3.1.300). Genes: fabH (SAMN02745120_1511, A0A1T5BBN4)
  malonyl-[ACP] + acetyl-CoA + H(+) = 3-oxobutanoyl-[ACP] + CO2 + CoA [RHEA:12080]
  2-methylpropanoyl-CoA + malonyl-[ACP] + H(+) = 4-methyl-3-oxopentanoyl-[ACP] + CO2 + CoA [RHEA:42268]
  3-methylbutanoyl-CoA + malonyl-[ACP] + H(+) = 5-methyl-3-oxohexanoyl-[ACP] + CO2 + CoA [RHEA:42272]
  (2S)-2-methylbutanoyl-CoA + malonyl-[ACP] + H(+) = (4S)-4-methyl-3-oxohexanoyl-[ACP] + CO2 + CoA [RHEA:42276]
Member: 3-oxoacyl-[acyl-carrier-protein] reductase (EC 1.1.1.100). Genes: SAMN02745120_1507 (A0A1T5BBJ6)
  a (3R)-hydroxyacyl-[ACP] + NADP(+) = a 3-oxoacyl-[ACP] + NADPH + H(+) [RHEA:17397]
Member: beta-ketoacyl-[acyl-carrier-protein] synthase I (EC 2.3.1.41); beta-ketoacyl-[acyl-carrier-protein] synthase II (EC 2.3.1.179). Genes: SAMN02745120_1506 (A0A1T5BC80)
  a fatty acyl-[ACP] + malonyl-[ACP] + H(+) = a 3-oxoacyl-[ACP] + holo-[ACP] + CO2 [RHEA:22836]
  (9Z)-hexadecenoyl-[ACP] + malonyl-[ACP] + H(+) = 3-oxo-(11Z)-octadecenoyl-[ACP] + holo-[ACP] + CO2 [RHEA:55040]
Other members. Genes: acpP (SAMN02745120_0714, A0A1T5A315), acpP (SAMN02745120_1510, A0A1T5BBL2), SAMN02745120_1516 (A0A1T5BBV4)

Pathway: fatty acid biosynthesis (lipid metabolism) in Acetoanaerobium noterae.
